# Terpenoid backbone biosynthesis - Helicobacter enhydrae
KEGG pathway het00900
Organism: Helicobacter enhydrae (Prokaryotes > Bacteria > Campylobacterota > Helicobacter)
Derived from the reference map by orthology, which does not show that the pathway is active here.
Class: Metabolism > Metabolism of terpenoids and polyketides

[C5 isoprenoid biosynthesis, non-mevalonate pathway (module M00096, partly present)]
(1) D-Glyceraldehyde 3-phosphate + Pyruvate <=> 1-Deoxy-D-xylulose 5-phosphate. Pyruvate + D-Glyceraldehyde 3-phosphate <=> 1-Deoxy-D-xylulose 5-phosphate + CO2 (R05636, EC 2.2.1.7). Catalysed by 1-deoxy-D-xylulose-5-phosphate synthase: BBW65_00360.
(2) 1-Deoxy-D-xylulose 5-phosphate => 2-C-Methyl-D-erythritol 4-phosphate. 2-C-Methyl-D-erythritol 4-phosphate + NADP+ <=> 1-Deoxy-D-xylulose 5-phosphate + NADPH + H+ (R05688, EC 1.1.1.267). Catalysed by 1-deoxy-D-xylulose-5-phosphate reductoisomerase: BBW65_07480.
(3) 2-C-Methyl-D-erythritol 4-phosphate => 4-(Cytidine 5'-diphospho)-2-C-methyl-D-erythritol. 2-C-Methyl-D-erythritol 4-phosphate + CTP <=> 4-(Cytidine 5'-diphospho)-2-C-methyl-D-erythritol + Diphosphate (R05633, EC 2.7.7.60). Catalysed by 2-C-methyl-D-erythritol 4-phosphate cytidylyltransferase / 2-C-methyl-D-erythritol 2,4-cyclodiphosphate synthase: BBW65_07355.
(4) 4-(Cytidine 5'-diphospho)-2-C-methyl-D-erythritol => 2-Phospho-4-(cytidine 5'-diphospho)-2-C-methyl-D-erythritol. 4-(Cytidine 5'-diphospho)-2-C-methyl-D-erythritol + ATP <=> 2-Phospho-4-(cytidine 5'-diphospho)-2-C-methyl-D-erythritol + ADP (R05634, EC 2.7.1.148). Catalysed by 4-diphosphocytidyl-2-C-methyl-D-erythritol kinase: BBW65_01890.
(5) 2-Phospho-4-(cytidine 5'-diphospho)-2-C-methyl-D-erythritol => 2-C-Methyl-D-erythritol 2,4-cyclodiphosphate. 2-Phospho-4-(cytidine 5'-diphospho)-2-C-methyl-D-erythritol <=> 2-C-Methyl-D-erythritol 2,4-cyclodiphosphate + CMP (R05637, EC 4.6.1.12). Catalysed by 2-C-methyl-D-erythritol 4-phosphate cytidylyltransferase / 2-C-methyl-D-erythritol 2,4-cyclodiphosphate synthase: BBW65_07355.
(6) 2-C-Methyl-D-erythritol 2,4-cyclodiphosphate => 1-Hydroxy-2-methyl-2-butenyl 4-diphosphate. 2-C-Methyl-D-erythritol 2,4-cyclodiphosphate + 2 Reduced ferredoxin <=> 1-Hydroxy-2-methyl-2-butenyl 4-diphosphate + H2O + 2 Oxidized ferredoxin (R08689, EC 1.17.7.1). Catalysed by (E)-4-hydroxy-3-methylbut-2-enyl-diphosphate synthase: BBW65_00920. Alternatively: 1-Hydroxy-2-methyl-2-butenyl 4-diphosphate + H2O + Oxidized flavodoxin <=> 2-C-Methyl-D-erythritol 2,4-cyclodiphosphate + Reduced flavodoxin (R10859, EC 1.17.7.3). Catalysed by (E)-4-hydroxy-3-methylbut-2-enyl-diphosphate synthase: BBW65_00920.
(7) 1-Hydroxy-2-methyl-2-butenyl 4-diphosphate => Isopentenyl diphosphate. 1-Hydroxy-2-methyl-2-butenyl 4-diphosphate + 2 Reduced ferredoxin + 2 H+ <=> Isopentenyl diphosphate + 2 Oxidized ferredoxin + H2O (R05884, EC 1.17.7.4). Catalysed by 4-hydroxy-3-methylbut-2-en-1-yl diphosphate reductase: BBW65_02795.
(8) Isopentenyl diphosphate <=> Dimethylallyl diphosphate. Reaction R01123. No gene is listed for this step.

[C10-C20 isoprenoid biosynthesis, bacteria (module M00364, partly present)]
(1) Dimethylallyl diphosphate + Isopentenyl diphosphate => Geranyl diphosphate. Dimethylallyl diphosphate + Isopentenyl diphosphate <=> Diphosphate + Geranyl diphosphate (R01658, EC 2.5.1.1). Catalysed by farnesyl diphosphate synthase: BBW65_00280.
(2) Geranyl diphosphate + Isopentenyl diphosphate => trans,trans-Farnesyl diphosphate. Geranyl diphosphate + Isopentenyl diphosphate <=> Diphosphate + trans,trans-Farnesyl diphosphate (R02003, EC 2.5.1.10). Catalysed by farnesyl diphosphate synthase: BBW65_00280.
(3) trans,trans-Farnesyl diphosphate + Isopentenyl diphosphate => Geranylgeranyl diphosphate. Reaction R02061. No gene is listed for this step.

[Further reactions]
- trans-Anhydromevalonate 5-phosphate => Isopentenyl phosphate. trans-Anhydromevalonate 5-phosphate <=> Isopentenyl phosphate + CO2 (R12895, EC 4.1.1.126). Catalysed by flavin prenyltransferase: BBW65_06695.
- 1-Hydroxy-2-methyl-2-butenyl 4-diphosphate => Dimethylallyl diphosphate. Dimethylallyl diphosphate + 2 Oxidized ferredoxin + H2O <=> 1-Hydroxy-2-methyl-2-butenyl 4-diphosphate + 2 Reduced ferredoxin + 2 H+ (R08210, EC 1.17.7.4). Catalysed by 4-hydroxy-3-methylbut-2-en-1-yl diphosphate reductase: BBW65_02795.
- trans,trans-Farnesyl diphosphate => di-trans,poly-cis-Undecaprenyl diphosphate. trans,trans-Farnesyl diphosphate + 8 Isopentenyl diphosphate <=> di-trans,poly-cis-Undecaprenyl diphosphate + 8 Diphosphate (R06447, EC 2.5.1.31). Catalysed by undecaprenyl diphosphate synthase: BBW65_01160.
- trans,trans-Farnesyl diphosphate => all-trans-Octaprenyl diphosphate. trans,trans-Farnesyl diphosphate + 5 Isopentenyl diphosphate <=> all-trans-Octaprenyl diphosphate + 5 Diphosphate (R09248, EC 2.5.1.90). Catalysed by octaprenyl-diphosphate synthase: BBW65_01030.
